Ubiquinone and other terpenoid-quinone biosynthesis - Crassostrea virginica (eastern oyster)
KEGG pathway cvn00130
Organism: Crassostrea virginica (eastern oyster) (Eukaryotes > Animals > other Protostomes > Mollusks)
Genes are placed on KEGG's reference pathway by orthology. The organism may not use every step.
Class: Metabolism > Metabolism of cofactors and vitamins

Ubiquinone (UQ), also called coenzyme Q, and plastoquinone (PQ) are electron carriers in oxidative phosphorylation and photosynthesis, respectively. The quinoid nucleus of ubiquinone is derived from the shikimate pathway; 4-hydroxybenzoate is directly formed from chorismate in bacteria, while it can be formed from either chorismate or tyrosine in yeast. The following biosynthesis of terpenoid moiety involves reactions of prenylation, decarboxylation, and three hydroxylations alternating with three methylations. The order of these reactions are somewhat different between bacteria and yeast. Phylloquinone (vitamin K1), menaquinone (vitamin K2), and tocopherol (vitamin E) are fat-soluble vitamins. Phylloquinone is a compound present in all photosynthetic plants serving as a cofactor for photosystem I-mediated electron transport. Menaquinone is an obligatory component of the electron-transfer pathway in bacteria.

## Ubiquinone biosynthesis, eukaryotes, 4-hydroxybenzoate + polyprenyl-PP => ubiquinone (module M00128, complete in this genome)
1. 4-Hydroxybenzoate + all-trans-Polyprenyl diphosphate => 4-Hydroxy-3-polyprenylbenzoate. all-trans-Polyprenyl diphosphate + 4-Hydroxybenzoate <=> 4-Hydroxy-3-polyprenylbenzoate + Diphosphate (R05000, EC 2.5.1.39). Catalysed by 4-hydroxybenzoate polyprenyltransferase: 111108525, 111110659.
2. 4-Hydroxy-3-polyprenylbenzoate => 3,4-Dihydroxy-5-polyprenylbenzoate. 4-Hydroxy-3-polyprenylbenzoate + 2 Reduced [2Fe-2S] ferredoxin + Oxygen + 2 H+ <=> 3,4-Dihydroxy-5-polyprenylbenzoate + 2 Oxidized [2Fe-2S] ferredoxin + H2O (R08770, EC 1.14.15.45). Catalysed by 4-hydroxy-3-polyprenylbenzoate 5-hydroxylase / 2-methoxy-6-polyprenylphenol 4-hydroxylase: 111130282.
3. 3,4-Dihydroxy-5-polyprenylbenzoate => 3-Methoxy-4-hydroxy-5-polyprenylbenzoate. 3,4-Dihydroxy-5-polyprenylbenzoate + S-Adenosyl-L-methionine <=> 3-Methoxy-4-hydroxy-5-polyprenylbenzoate + S-Adenosyl-L-homocysteine (R08771, EC 2.1.1.114). Catalysed by polyprenyldihydroxybenzoate methyltransferase / 3-demethylubiquinol 3-O-methyltransferase: 111104439, 111104443.
4. 3-Methoxy-4-hydroxy-5-polyprenylbenzoate => 2-Polyprenyl-6-methoxyphenol. 3-Methoxy-4-hydroxy-5-polyprenylbenzoate <=> 2-Polyprenyl-6-methoxyphenol + CO2 (R08772, EC 4.1.1.130). Catalysed by 4-hydroxy-3-methoxy-5-polyprenylbenzoate decarboxylase: 111124676.
5. 2-Polyprenyl-6-methoxyphenol => 2-Methoxy-6-all-trans-polyprenyl-1,4-benzoquinol. 2-Polyprenyl-6-methoxyphenol + 2 Reduced [2Fe-2S] ferredoxin + Oxygen + 2 H+ <=> 2-Methoxy-6-all-trans-polyprenyl-1,4-benzoquinol + 2 Oxidized [2Fe-2S] ferredoxin + H2O (R13426, EC 1.14.15.46). Catalysed by 4-hydroxy-3-polyprenylbenzoate 5-hydroxylase / 2-methoxy-6-polyprenylphenol 4-hydroxylase: 111130282.
6. 2-Methoxy-6-all-trans-polyprenyl-1,4-benzoquinol => 5-Methoxy-2-methyl-3-(all-trans-polyprenyl)benzene-1,4-diol. S-Adenosyl-L-methionine + 2-Methoxy-6-all-trans-polyprenyl-1,4-benzoquinol <=> S-Adenosyl-L-homocysteine + 5-Methoxy-2-methyl-3-(all-trans-polyprenyl)benzene-1,4-diol (R09737, EC 2.1.1.201). Catalysed by 2-methoxy-6-polyprenyl-1,4-benzoquinol methylase: 111133453.
7. 5-Methoxy-2-methyl-3-(all-trans-polyprenyl)benzene-1,4-diol <=> 2-Polyprenyl-3-methyl-6-methoxy-1,4-benzoquinone. Reaction R13456. No gene is listed for this step.
8. 2-Polyprenyl-3-methyl-6-methoxy-1,4-benzoquinone => 2-Polyprenyl-3-methyl-5-hydroxy-6-methoxy-1,4-benzoquinone. 2-Polyprenyl-3-methyl-6-methoxy-1,4-benzoquinone + NADH + Oxygen <=> 2-Polyprenyl-3-methyl-5-hydroxy-6-methoxy-1,4-benzoquinone + NAD+ + H2O (R13408, EC 1.14.13.253). Catalysed by 3-demethoxyubiquinone 3-hydroxylase (NADH): 111121226.
9. 2-Polyprenyl-3-methyl-5-hydroxy-6-methoxy-1,4-benzoquinone <=> Ubiquinone. 2-Polyprenyl-3-methyl-5-hydroxy-6-methoxy-1,4-benzoquinone + S-Adenosyl-L-methionine <=> Ubiquinone + S-Adenosyl-L-homocysteine (R08781, EC 2.1.1.64). Catalysed by polyprenyldihydroxybenzoate methyltransferase / 3-demethylubiquinol 3-O-methyltransferase: 111104439, 111104443.

## Further reactions
5-Methoxy-2-methyl-3-(all-trans-polyprenyl)benzene-1,4-diol => 3-Demethylubiquinol. 5-Methoxy-2-methyl-3-(all-trans-polyprenyl)benzene-1,4-diol + Reduced acceptor + Oxygen <=> 3-Demethylubiquinol + Acceptor + H2O (R12067, EC 1.14.99.60). Catalysed by 3-demethoxyubiquinol 3-hydroxylase: 111121226.
Phylloquinol => Vitamin K1 epoxide. Gla protein + Vitamin K1 epoxide + H2O <=> Gla protein precursor + Phylloquinol + CO2 + Oxygen (R05144, EC 4.1.1.90). Catalysed by vitamin K-dependent gamma-carboxylase: 111122173.
Vitamin K1 epoxide => Phylloquinone. Phylloquinone + Oxidized dithiothreitol + H2O <=> Vitamin K1 epoxide + Dithiothreitol (R03511, EC 1.17.4.4). Catalysed by vitamin-K-epoxide reductase (warfarin-sensitive): 111136434.
Links 2-Polyprenyl-3-methyl-6-methoxy-1,4-benzoquinone and 2-Polyprenyl-3-methyl-5-hydroxy-6-methoxy-1,4-benzoquinone. 2-Polyprenyl-3-methyl-6-methoxy-1,4-benzoquinone + Reduced acceptor + Oxygen <=> 2-Polyprenyl-3-methyl-5-hydroxy-6-methoxy-1,4-benzoquinone + Acceptor + H2O (R08775, EC 1.14.13.-). Catalysed by 3-demethoxyubiquinol 3-hydroxylase: 111121226.
Menaquinol => 2,3-Epoxymenaquinone. 2,3-Epoxymenaquinone + Gla protein + H2O <=> Menaquinol + Gla protein precursor + CO2 + Oxygen (R09991, EC 4.1.1.90). Catalysed by vitamin K-dependent gamma-carboxylase: 111122173.
2,3-Epoxymenaquinone => Menaquinone. 2,3-Epoxymenaquinone + Dithiothreitol <=> Menaquinone + Oxidized dithiothreitol + H2O (R09992, EC 1.17.4.4). Catalysed by vitamin-K-epoxide reductase (warfarin-sensitive): 111136434.
L-Tyrosine => 3-(4-Hydroxyphenyl)pyruvate. L-Tyrosine + 2-Oxoglutarate <=> 3-(4-Hydroxyphenyl)pyruvate + L-Glutamate (R00734, EC 2.6.1.5). Catalysed by tyrosine aminotransferase: 111135147.
4-Coumarate => p-Coumaroyl-CoA. ATP + 4-Coumarate + CoA <=> AMP + Diphosphate + p-Coumaroyl-CoA (R01616, EC 6.2.1.12). Catalysed by 4-coumarate--CoA ligase: 111123705, 111123706, 111129323.
2-Hexaprenyl-3-methyl-5-hydroxy-6-methoxy-1,4-benzoquinone => Ubiquinone. 2-Hexaprenyl-3-methyl-5-hydroxy-6-methoxy-1,4-benzoquinone + S-Adenosyl-L-methionine <=> Ubiquinone-6 + S-Adenosyl-L-homocysteine (R02175, EC 2.1.1.64). Catalysed by polyprenyldihydroxybenzoate methyltransferase / 3-demethylubiquinol 3-O-methyltransferase: 111104439, 111104443.
S-Adenosyl-L-methionine + 3-Demethylubiquinone-9 <=> S-Adenosyl-L-homocysteine + Ubiquinone-9 (R07235, EC 2.1.1.64). Catalysed by polyprenyldihydroxybenzoate methyltransferase / 3-demethylubiquinol 3-O-methyltransferase: 111104439, 111104443.
2-Polyprenyl-6-methoxyphenol + Oxygen <=> 2-Polyprenyl-6-methoxy-1,4-benzoquinone + H2O (R08773, EC 1.14.13.-). Catalysed by 4-hydroxy-3-polyprenylbenzoate 5-hydroxylase / 2-methoxy-6-polyprenylphenol 4-hydroxylase: 111130282.
2-Polyprenyl-6-methoxy-1,4-benzoquinone + S-Adenosyl-L-methionine <=> 2-Polyprenyl-3-methyl-6-methoxy-1,4-benzoquinone + S-Adenosyl-L-homocysteine (R08774). Catalysed by 2-methoxy-6-polyprenyl-1,4-benzoquinol methylase: 111133453.

## Modules complete in this genome
Ubiquinone biosynthesis, eukaryotes, 4-hydroxybenzoate + polyprenyl-PP => ubiquinone (M00128)
